Organism: Dioscorea dumetorum
Source: MapMan bin assignment (PLAZA 5.0)

Guanylyltransferase (1):
DDU914G0106

MapMan bin: RNA processing > RNA modification > histidine-tRNA maturation
Identifier: 16.5.10
Parent bin: RNA processing > RNA modification
Child terms with annotated genes: RNA processing > RNA modification > histidine-tRNA maturation > histidine-tRNA guanylyltransferase (ICA) (1)
